# C5-Branched dibasic acid metabolism - Phenylobacterium montanum
KEGG pathway caul00660
Organism: Phenylobacterium montanum (Prokaryotes > Bacteria > Alphaproteobacteria > Phenylobacterium)
The steps and any description are KEGG's general ones. This genome's genes are matched to them by orthology.
Class: Metabolism > Carbohydrate metabolism

Isoleucine biosynthesis, pyruvate => 2-oxobutanoate (module M00535, partly present):
Step 1: Pyruvate => (R)-2-Methylmalate. Reaction R07399. No gene is listed for this step.
Step 2: (R)-2-Methylmalate <=> 2-Methylmaleate. (R)-2-Methylmalate <=> 2-Methylmaleate + H2O (R03896, EC 4.2.1.35). Catalysed by 3-isopropylmalate/(R)-2-methylmalate dehydratase large subunit: KCG34_06700, leuC (KCG34_18475); 3-isopropylmalate/(R)-2-methylmalate dehydratase small subunit: KCG34_06695, leuD (KCG34_16520).
Step 3: 2-Methylmaleate <=> D-erythro-3-Methylmalate. 2-Methylmaleate + H2O <=> D-erythro-3-Methylmalate (R03898, EC 4.2.1.35). Catalysed by 3-isopropylmalate/(R)-2-methylmalate dehydratase large subunit: KCG34_06700, leuC; 3-isopropylmalate/(R)-2-methylmalate dehydratase small subunit: KCG34_06695, leuD.
Step 4: D-erythro-3-Methylmalate <=> 2-Oxobutanoate. 2-Oxobutanoate + CO2 + NADH + H+ <=> D-erythro-3-Methylmalate + NAD+ (R00994, EC 1.1.1.85). Catalysed by 3-isopropylmalate dehydrogenase: leuB (KCG34_16510).

Further reactions:
  Pyruvate => (S)-2-Acetolactate. (S)-2-Acetolactate + CO2 <=> 2 Pyruvate (R00226, EC 2.2.1.6). Catalysed by acetolactate synthase I/II/III large subunit: KCG34_06665, KCG34_09180, KCG34_10730, KCG34_13720, KCG34_22960; acetolactate synthase I/III small subunit: ilvN (KCG34_09185).
  Itaconate <=> Itaconyl-CoA. ATP + Itaconate + CoA <=> ADP + Orthophosphate + Itaconyl-CoA (R02404, EC 6.2.1.5). Catalysed by succinyl-CoA synthetase alpha subunit: sucD (KCG34_17210); succinyl-CoA synthetase beta subunit: sucC (KCG34_17205).
